5-phospho-alpha-D-ribose 1-diphosphate biosynthesis in Prauserella shujinwangii

Class: Metabolic intermediate biosynthesis. Proteins placed by automatic annotation (unreviewed entries).

Sub-pathway: 5-phospho-alpha-D-ribose 1-diphosphate from D-ribose 5-phosphate (route I)
Step 1 of 1: ribose-phosphate diphosphokinase (EC 2.7.6.1). Genes: prs (B0I33_10284, A0A2T0M059)
  D-ribose 5-phosphate + ATP = 5-phospho-alpha-D-ribose 1-diphosphate + AMP + H(+) [RHEA:15609]
